Organism: Candidatus Nitrosotalea okcheonensis. Proteins placed by automatic annotation (unreviewed entries).

Other members. Genes: NCS_10307 (A0A2H1FCL3), phaE (NCS_10308, A0A2H1FCM0)

Pathway: poly-(R)-3-hydroxybutanoate biosynthesis (biopolymer metabolism) in Candidatus Nitrosotalea okcheonensis.
